Pathway: Homologous recombination - Staphylococcus chromogenes
KEGG pathway schr03440
Organism: Staphylococcus chromogenes (Prokaryotes > Bacteria > Bacilli > Staphylococcus)
Projected from a reference pathway through KEGG orthologs, so not all of it need apply to this organism.
Class: Genetic Information Processing > Replication and repair

Genes:
DWB92_03615: single-stranded DNA-binding protein [K03111]
DWB92_04940: single-stranded DNA-binding protein [K03111]
ssb (DWB92_08830): single-stranded DNA-binding protein [K03111]
ssb (DWB92_09730): single-stranded DNA-binding protein [K03111]
ssb (DWB92_11920): single-stranded DNA-binding protein [K03111]
DWB92_00025: DNA replication/repair protein RecF [K03629]
recO (DWB92_06225): DNA repair protein RecO [K03584]
DWB92_11505: recombination protein RecR [K06187]
recA (DWB92_07430): recombinase RecA [K03553]
DWB92_05685: DNA polymerase I [K02335; EC 2.7.7.7]
DWB92_05875: Holliday junction branch migration protein RuvA [K03550]
DWB92_05880: Holliday junction branch migration DNA helicase RuvB [K03551; EC 5.6.2.4]
DWB92_07755: ATP-dependent DNA helicase RecG [K03655; EC 5.6.2.4]
DWB92_05985: ATP-dependent RecD-like DNA helicase [K03581; EC 3.1.11.5]
DWB92_05635: DNA polymerase III subunit alpha [K02337; EC 2.7.7.7]
DWB92_07545: PolC-type DNA polymerase III [K03763; EC 2.7.7.7]
DWB92_00010: DNA polymerase III subunit beta [K02338; EC 2.7.7.7]
DWB92_06125: DNA polymerase III subunit delta [K02340; EC 2.7.7.7]
DWB92_11465: DNA polymerase III subunit delta' [K02341; EC 2.7.7.7]
DWB92_04275: DNA polymerase III subunit epsilon [K02342; EC 2.7.7.7]
DWB92_07835: primosomal protein N' [K04066; EC 5.6.2.4]
